DNA damage response > base excision repair (BER) > formamidopyrimidine-DNA glycosylase (FPG1)
Glycine max, MapMan bin assignment (MapMan store resource 533)

Identifier: 14.5.1
Parent bin: DNA damage response > base excision repair (BER)

Genes assigned to this bin (1):
- LOC100806161 (formamidopyrimidine-DNA glycosylase)
